A KEGG organism pathway
Organism: Mycoplasma crocodyli (Prokaryotes > Bacteria > Mycoplasmatota > Mycoplasma)
Projected from a reference pathway through KEGG orthologs, so not all of it need apply to this organism.

[Genes]
secY (MCRO_0149): preprotein translocase, SecY subunit [K03076]
MCRO_0160: conserved hypothetical protein [K03075]
secDF (MCRO_0266): putative preprotein translocase, SecDF subunit [K12257]
yajC (MCRO_0396): probable preprotein translocase, YajC subunit [K03210]
MCRO_0755: 60 kDa inner membrane protein [K03217]
secA (MCRO_0387): preprotein translocase, SecA subunit [K03070; EC 7.4.2.8]
ffh (MCRO_0739): signal recognition particle protein [K03106; EC 3.6.5.4]
srpB (MCRO_0098): Bacterial signal recognition particle RNA [K01983]
ftsY (MCRO_0658): signal recognition particle-docking protein FtsY [K03110]
lspA (MCRO_0196): signal peptidase II [K03101; EC 3.4.23.36]

Name of this pathway: Protein export - Mycoplasma crocodyli
KEGG pathway mcd03060
Class: Genetic Information Processing > Folding, sorting and degradation
